Peptidyl-diphthamide biosynthesis in Sulfurisphaera ohwakuensis

Class: Protein modification. Proteins placed by automatic annotation (unreviewed entries).

Member: diphthine synthase (EC 2.1.1.98). Genes: dphB (D1869_07400, A0A650CGP3)
  2-[(3S)-amino-3-carboxypropyl]-L-histidyl-[translation elongation factor 2] + 3 S-adenosyl-L-methionine = diphthine-[translation elongation factor 2] + 3 S-adenosyl-L-homocysteine + 3 H(+) [RHEA:36415]
Member: 2-(3-amino-3-carboxypropyl)histidine synthase (EC 2.5.1.108). Genes: dph2 (D1869_12445, A0A650CJE3)
  L-histidyl-[translation elongation factor 2] + S-adenosyl-L-methionine = 2-[(3S)-amino-3-carboxypropyl]-L-histidyl-[translation elongation factor 2] + S-methyl-5'-thioadenosine + H(+) [RHEA:36783]
